L-histidine biosynthesis in Flavobacterium johnsoniae UW101

Class: Amino-acid biosynthesis. Proteins placed by automatic annotation (unreviewed entries).

Sub-pathway: L-histidine from 5-phospho-alpha-D-ribose 1-diphosphate
Step 1 of 9: ATP phosphoribosyltransferase (EC 2.4.2.17). Genes: hisG (Fjoh_2878, A5FFW6)
  1-(5-phospho-beta-D-ribosyl)-ATP + diphosphate = 5-phospho-alpha-D-ribose 1-diphosphate + ATP [RHEA:18473]
Step 3 of 9: phosphoribosyl-AMP cyclohydrolase (EC 3.5.4.19); phosphoribosyl-ATP diphosphatase (EC 3.6.1.31). Genes: hisI (Fjoh_2871, A5FFX5)
  1-(5-phospho-beta-D-ribosyl)-5'-AMP + H2O = 1-(5-phospho-beta-D-ribosyl)-5-[(5-phospho-beta-D-ribosylamino)methylideneamino]imidazole-4-carboxamide [RHEA:20049]
  1-(5-phospho-beta-D-ribosyl)-ATP + H2O = 1-(5-phospho-beta-D-ribosyl)-5'-AMP + diphosphate + H(+) [RHEA:22828]
Step 5 of 9: imidazole glycerol-phosphate synthase (EC 4.3.2.10); glutaminase (EC 3.5.1.2). Genes: hisH (Fjoh_2874, A5FFX8)
  5-[(5-phospho-1-deoxy-D-ribulos-1-ylimino)methylamino]-1-(5-phospho-beta-D-ribosyl)imidazole-4-carboxamide + L-glutamine = D-erythro-1-(imidazol-4-yl)glycerol 3-phosphate + 5-amino-1-(5-phospho-beta-D-ribosyl)imidazole-4-carboxamide + L-glutamate + H(+) [RHEA:24793]
  L-glutamine + H2O = L-glutamate + NH4(+) [RHEA:15889]
Step 6 of 9: imidazoleglycerol-phosphate dehydratase (EC 4.2.1.19); histidinol-phosphatase (EC 3.1.3.15). Genes: hisB (Fjoh_2875, A5FFX9)
  D-erythro-1-(imidazol-4-yl)glycerol 3-phosphate = 3-(imidazol-4-yl)-2-oxopropyl phosphate + H2O [RHEA:11040]
  L-histidinol phosphate + H2O = L-histidinol + phosphate [RHEA:14465]
Step 9 of 9: histidinol dehydrogenase (EC 1.1.1.23). Genes: hisD (Fjoh_2877, A5FFW5)
  L-histidinol + 2 NAD(+) + H2O = L-histidine + 2 NADH + 3 H(+) [RHEA:20641]
